L-arginine biosynthesis in Stieleria maiorica

Class: Amino-acid biosynthesis. Proteins placed by automatic annotation (unreviewed entries).

Sub-pathway: N(2)-acetyl-L-ornithine from L-glutamate
Step 1 of 4: amino-acid N-acetyltransferase (EC 2.3.1.1); glutamate N-acetyltransferase (EC 2.3.1.35). Genes: argJ (Mal15_33540, A0A5B9MH35)
  L-glutamate + acetyl-CoA = N-acetyl-L-glutamate + CoA + H(+) [RHEA:24292]
  N(2)-acetyl-L-ornithine + L-glutamate = N-acetyl-L-glutamate + L-ornithine [RHEA:15349]
Step 2 of 4: acetylglutamate kinase (EC 2.7.2.8). Genes: argB (Mal15_01230, A0A5B9MA43)
  N-acetyl-L-glutamate + ATP = N-acetyl-L-glutamyl 5-phosphate + ADP [RHEA:14629]
Step 3 of 4: N-acetyl-gamma-glutamyl-phosphate reductase (EC 1.2.1.38). Genes: argC (Mal15_67810, A0A5B9MQG4)
  N-acetyl-L-glutamate 5-semialdehyde + phosphate + NADP(+) = N-acetyl-L-glutamyl 5-phosphate + NADPH + H(+) [RHEA:21588]

Sub-pathway: carbamoyl phosphate from bicarbonate
Step 1 of 1: carbamoyl-phosphate synthase (glutamine-hydrolyzing) (EC 6.3.5.5). Genes: carA (Mal15_34170, A0A5B9MEV2)
  hydrogencarbonate + L-glutamine + 2 ATP + H2O = carbamoyl phosphate + L-glutamate + 2 ADP + phosphate + 2 H(+) [RHEA:18633]
  L-glutamine + H2O = L-glutamate + NH4(+) [RHEA:15889]
Step 1 of 1: carbamoyl-phosphate synthase (glutamine-hydrolyzing) (EC 6.3.5.5); carbamoyl-phosphate synthase (ammonia) (EC 6.3.4.16). Genes: carB (Mal15_33930, A0A5B9MFM4)
  hydrogencarbonate + L-glutamine + 2 ATP + H2O = carbamoyl phosphate + L-glutamate + 2 ADP + phosphate + 2 H(+) [RHEA:18633]
  hydrogencarbonate + NH4(+) + 2 ATP = carbamoyl phosphate + 2 ADP + phosphate + 2 H(+) [RHEA:18029]

Sub-pathway: L-arginine from L-ornithine and carbamoyl phosphate
Step 2 of 3: argininosuccinate synthase (EC 6.3.4.5). Genes: argG (Mal15_07560, A0A5B9M6E5)
  L-citrulline + L-aspartate + ATP = 2-(N(omega)-L-arginino)succinate + AMP + diphosphate + H(+) [RHEA:10932]
Step 3 of 3: argininosuccinate lyase (EC 4.3.2.1). Genes: argH (Mal15_67700, A0A5B9MMP8)
  2-(N(omega)-L-arginino)succinate = fumarate + L-arginine [RHEA:24020]
